Organism: Acidiferrobacter thiooxydans. Proteins placed by automatic annotation (unreviewed entries).

Sub-pathway: 5-phospho-alpha-D-ribose 1-diphosphate from D-ribose 5-phosphate (route I)
Step 1 of 1: ribose-phosphate diphosphokinase (EC 2.7.6.1). Genes: prs (C4900_02020, A0A1C2FZK0)
  D-ribose 5-phosphate + ATP = 5-phospho-alpha-D-ribose 1-diphosphate + AMP + H(+) [RHEA:15609]

Pathway: 5-phospho-alpha-D-ribose 1-diphosphate biosynthesis (metabolic intermediate biosynthesis) in Acidiferrobacter thiooxydans.
